Organism: Phyllostachys edulis
Source: MapMan bin assignment (PLAZA 5.0)

Genes assigned to this bin (6):
PH02Gene25720, PH02Gene27152, PH02Gene28933, PH02Gene38958, PH02Gene40374, PH02Gene47188

MapMan bin: RNA biosynthesis > RNA polymerase II-dependent transcription > transcription co-activation > TFIId complex > component TAF4
Identifier: 15.3.4.2.4
Parent bin: RNA biosynthesis > RNA polymerase II-dependent transcription > transcription co-activation > TFIId complex
